# Protein modification > phosphorylation > protein serine/threonine phosphatase superfamily > PPM/PP2C Mn/Mg-dependent phosphatase families > clade J phosphatase

Organism: Lotus japonicus
Source: MapMan bin assignment (MapMan store resource 543)

Genes assigned to this bin (1):
- lotjagi5g1v0171300

Identifier: 18.4.25.2.10
Parent bin: Protein modification > phosphorylation > protein serine/threonine phosphatase superfamily > PPM/PP2C Mn/Mg-dependent phosphatase families
